MapMan bin: RNA biosynthesis > transcriptional regulation > transcription factor (TIFY)
Species: Oryza brachyantha
Database: MapMan bin assignment (PLAZA 5.0)
Identifier: 15.5.43
Parent bin: RNA biosynthesis > transcriptional regulation

Genes assigned to this bin (7):
- LOC102709909 (protein TIFY 11c-like)
- OB04G34730
- LOC102700736 (protein TIFY 10c-like)
- OB08G22910
- LOC102720875 (protein TIFY 9-like)
- OB07G27680
- LOC102716944 (protein TIFY 10a)
